Phytohormones > salicylic acid > synthesis
Cyanidioschyzon merolae, MapMan bin assignment (Mercator4 X4, Ensembl Plants 39)

Identifier: 11.8.1
Parent bin: Phytohormones > salicylic acid
Child terms with annotated genes: Phytohormones > salicylic acid > synthesis > isochorismate synthase (1)

Phytohormones > salicylic acid > synthesis > isochorismate synthase (1):
menF
